Threonine biosynthesis in Vagococcus penaei CD276T

Genome GCF_001998885.1 (Bacilli); 2 of 3 orthologous groups present.

- ThrB, Homoserine kinase (COG0083; EC 2.7.1.39): BW732_RS01195 (WP_077275072.1, 286 aa)
  L-homoserine + ATP = O-phospho-L-homoserine + ADP + H(+)
- ThrC, Threonine synthase (COG0498; EC 4.2.3.1): BW732_RS09055 (WP_077276448.1, 494 aa)
  O-phospho-L-homoserine + H2O = L-threonine + phosphate
Not found in this genome: SrkA (COG2334)
